Organism: Chitinophaga barathri. Proteins placed by automatic annotation (unreviewed entries).

Sub-pathway: UDP from UMP (UMPK route)
Step 1 of 1: UMP kinase (EC 2.7.4.22). Genes: pyrH (EG028_16595, A0A3N4M989)
  UMP + ATP = UDP + ADP [RHEA:24400]

Sub-pathway: CTP from UDP
Step 2 of 2: CTP synthase (glutamine hydrolyzing) (EC 6.3.4.2). Genes: pyrG (EG028_04995, A0A3N4MEV7)
  UTP + L-glutamine + ATP + H2O = CTP + L-glutamate + ADP + phosphate + 2 H(+) [RHEA:26426]
  UTP + NH4(+) + ATP = CTP + ADP + phosphate + 2 H(+) [RHEA:16597]
  L-glutamine + H2O = L-glutamate + NH4(+) [RHEA:15889]

Pathway: CTP biosynthesis via de novo pathway (pyrimidine metabolism) in Chitinophaga barathri.
